Organism: Chitinophaga fulva. Proteins placed by automatic annotation (unreviewed entries).

Member: acyl phosphate:glycerol-3-phosphate acyltransferase (EC 2.3.1.275). Genes: plsY (HHL17_31525, A0A848GWR7)
  an acyl phosphate + sn-glycerol 3-phosphate = a 1-acyl-sn-glycero-3-phosphate + phosphate [RHEA:34075]
Member: phosphate acyltransferase (EC 2.3.1.274). Genes: plsX (HHL17_27620, A0A848GR12)
  a fatty acyl-[ACP] + phosphate = an acyl phosphate + holo-[ACP] [RHEA:42292]

Pathway: phospholipid metabolism (lipid metabolism) in Chitinophaga fulva.
